Organism: Actinomyces naeslundii FDAARGOS 1037, genome GCF_016127855.1 (Actinomycetota); 10 of 21 orthologous groups of one pathway present.

- TufA, Translation elongation factor EF-Tu, a GTPase (COG0050): I6H94_RS13170 (WP_076067072.1, 396 aa)
- Pth, Peptidyl-tRNA hydrolase (COG0193; EC 3.1.1.29): I6H94_RS00815 (WP_003784190.1, 200 aa)
  an N-acyl-L-alpha-aminoacyl-tRNA + H2O = an N-acyl-L-amino acid + a tRNA + H(+)
- PrfA, Protein chain release factor RF1 (COG0216): I6H94_RS02960 (WP_003784966.1, 364 aa)
- Efp, Translation elongation factor P (EF-P)/translation initiation factor 5A (eIF-5A) (COG0231): I6H94_RS09130 (WP_003782199.1, 187 aa)
- Tsf, Translation elongation factor EF-Ts (COG0264): I6H94_RS01865 (WP_003783941.1, 279 aa)
- InfC, Translation initiation factor IF-3 (COG0290): I6H94_RS01360 (WP_076066564.1, 213 aa)
- InfA, Translation initiation factor IF-1 (COG0361): I6H94_RS13035 (WP_003781847.1, 73 aa)
- FusA, Translation elongation factor EF-G, a GTPase (COG0480): I6H94_RS13175 (WP_003786048.1, 713 aa)
- InfB, Translation initiation factor IF-2, a GTPase (COG0532): I6H94_RS01755 (WP_076142776.1, 989 aa)
- PrfB, Protein chain release factor PrfB (COG1186): I6H94_RS02505 (WP_043539547.1, 373 aa)
Not found in this genome: SUI1 (COG0023), SUI2 (COG1093), GCD2 (COG1184), eRF1 (COG1503), GCD7 (COG1601), TIF6 (COG1976), EFB1 (COG2092), SelB (COG3276), PrfC (COG4108), TEF1 (COG5256), GCD11 (COG5257)

Pathway or system: Translation factors.
